Pathway: DNA replication - Mesomycoplasma molare
KEGG pathway mmol03030
Organism: Mesomycoplasma molare (Prokaryotes > Bacteria > Mycoplasmatota > Mesomycoplasma)
The steps and any description are KEGG's general ones. This genome's genes are matched to them by orthology.
Only part of this genome's gene assignments is listed here.
Class: Genetic Information Processing > Replication and repair

A complex network of interacting proteins and enzymes is required for DNA replication. Generally, DNA replication follows a multistep enzymatic pathway. At the DNA replication fork, a DNA helicase (DnaB or MCM complex) precedes the DNA synthetic machinery and unwinds the duplex parental DNA in cooperation with the SSB or RPA. On the leading strand, replication occurs continuously in a 5 to 3 direction, whereas on the lagging strand, DNA replication occurs discontinuously by synthesis and joining of short Okazaki fragments. In prokaryotes, the leading strand replication apparatus consists of a DNA polymerase (pol III core), a sliding clamp (beta), and a clamp loader (gamma delta complex). The DNA primase (DnaG) is needed to form RNA primers. Normally, during replication of the lagging-strand DNA template, an RNA primer is removed either by an RNase H or by the 5 to 3 exonuclease activity of DNA pol I, and the DNA ligase joins the Okazaki fragments. In eukaryotes, three DNA polymerases (alpha, delta, and epsilon) have been identified. DNA primase forms a permanent complex with DNA polymerase alpha. PCNA and RFC function as a clamp and a clamp loader. FEN 1 and RNase H1 remove the RNA from the Okazaki fragments and DNA ligase I joins the DNA.

## Genes
dnaB (NX772_03730): replicative DNA helicase [K02314; EC 5.6.2.3]
